Peptidoglycan biosynthesis in Sphingomonas crocodyli

Class: Cell wall biogenesis. Proteins placed by automatic annotation (unreviewed entries).

Member: D-alanine--D-alanine ligase (EC 6.3.2.4). Genes: ddl (EOD43_21760, A0A437LVJ0)
  2 D-alanine + ATP = D-alanyl-D-alanine + ADP + phosphate + H(+) [RHEA:11224]
Member: UDP-N-acetylmuramate dehydrogenase (EC 1.3.1.98). Genes: murB (EOD43_21765, A0A437LVW7)
  UDP-N-acetyl-alpha-D-muramate + NADP(+) = UDP-N-acetyl-3-O-(1-carboxyvinyl)-alpha-D-glucosamine + NADPH + H(+) [RHEA:12248]
Member: glutamate racemase (EC 5.1.1.3). Genes: murI (EOD43_11405, A0A437M9M8)
  L-glutamate = D-glutamate [RHEA:12813]
Member: UDP-N-acetylmuramoyl-L-alanine--D-glutamate ligase (EC 6.3.2.9). Genes: murD (EOD43_21790, A0A437LVD8)
  UDP-N-acetyl-alpha-D-muramoyl-L-alanine + D-glutamate + ATP = UDP-N-acetyl-alpha-D-muramoyl-L-alanyl-D-glutamate + ADP + phosphate + H(+) [RHEA:16429]
Member: UDP-N-acetylglucosamine 1-carboxyvinyltransferase (EC 2.5.1.7). Genes: murA (EOD43_08285, A0A437M8E9)
  phosphoenolpyruvate + UDP-N-acetyl-alpha-D-glucosamine = UDP-N-acetyl-3-O-(1-carboxyvinyl)-alpha-D-glucosamine + phosphate [RHEA:18681]
Member: UDP-N-acetylmuramate--L-alanine ligase (EC 6.3.2.8). Genes: murC (EOD43_21775, A0A437LVJ5)
  UDP-N-acetyl-alpha-D-muramate + L-alanine + ATP = UDP-N-acetyl-alpha-D-muramoyl-L-alanine + ADP + phosphate + H(+) [RHEA:23372]
Member: UDP-N-acetylmuramoyl-L-alanyl-D-glutamate--2,6-diaminopimelate ligase (EC 6.3.2.13). Genes: murE (EOD43_21805, A0A437LVK4)
  UDP-N-acetyl-alpha-D-muramoyl-L-alanyl-D-glutamate + meso-2,6-diaminopimelate + ATP = UDP-N-acetyl-alpha-D-muramoyl-L-alanyl-gamma-D-glutamyl-meso-2,6-diaminopimelate + ADP + phosphate + H(+) [RHEA:23676]
Member: peptidoglycan glycosyltransferase (EC 2.4.99.28). Genes: EOD43_14775 (A0A437LZE6), EOD43_17390 (A0A437M106), EOD43_01370 (A0A437M4W1), rodA (EOD43_10390, A0A437M9P8), mtgA (EOD43_10960, A0A437M9V2)
  [GlcNAc-(1->4)-Mur2Ac(oyl-L-Ala-gamma-D-Glu-L-Lys-D-Ala-D-Ala)](n)-di-trans,octa-cis-undecaprenyl diphosphate + beta-D-GlcNAc-(1->4)-Mur2Ac(oyl-L-Ala-gamma-D-Glu-L-Lys-D-Ala-D-Ala)-di-trans,octa-cis-undecaprenyl diphosphate = [GlcNAc-(1->4)-Mur2Ac(oyl-L-Ala-gamma-D-Glu-L-Lys-D-Ala-D-Ala)](n+1)-di-trans,octa-cis-undecaprenyl diphosphate + di-trans,octa-cis-undecaprenyl diphosphate + H(+) [RHEA:23708]
Member: UDP-N-acetylmuramoyl-tripeptide--D-alanyl-D-alanine ligase (EC 6.3.2.10). Genes: murF (EOD43_21800, A0A437LVM0)
  D-alanyl-D-alanine + UDP-N-acetyl-alpha-D-muramoyl-L-alanyl-gamma-D-glutamyl-meso-2,6-diaminopimelate + ATP = UDP-N-acetyl-alpha-D-muramoyl-L-alanyl-gamma-D-glutamyl-meso-2,6-diaminopimeloyl-D-alanyl-D-alanine + ADP + phosphate + H(+) [RHEA:28374]
Member: phospho-N-acetylmuramoyl-pentapeptide-transferase (EC 2.7.8.13). Genes: mraY (EOD43_21795, A0A437LVI4)
  UDP-N-acetyl-alpha-D-muramoyl-L-alanyl-gamma-D-glutamyl-meso-2,6-diaminopimeloyl-D-alanyl-D-alanine + di-trans,octa-cis-undecaprenyl phosphate = di-trans,octa-cis-undecaprenyl diphospho-N-acetyl-alpha-D-muramoyl-L-alanyl-D-glutamyl-meso-2,6-diaminopimeloyl-D-alanyl-D-alanine + UMP [RHEA:28386]
Member: undecaprenyldiphospho-muramoylpentapeptide beta-N-acetylglucosaminyltransferase (EC 2.4.1.227). Genes: murG (EOD43_21780, A0A437LVH8)
  di-trans,octa-cis-undecaprenyl diphospho-N-acetyl-alpha-D-muramoyl-L-alanyl-D-glutamyl-meso-2,6-diaminopimeloyl-D-alanyl-D-alanine + UDP-N-acetyl-alpha-D-glucosamine = di-trans,octa-cis-undecaprenyl diphospho-[N-acetyl-alpha-D-glucosaminyl-(1->4)]-N-acetyl-alpha-D-muramoyl-L-alanyl-D-glutamyl-meso-2,6-diaminopimeloyl-D-alanyl-D-alanine + UDP + H(+) [RHEA:31227]
Other members. Genes: murJ (EOD43_23025, A0A437LUY8), EOD43_21480 (A0A437LVF9), EOD43_19825 (A0A437LZ43), EOD43_00900 (A0A437M488), EOD43_10460 (A0A437M9I5), EOD43_12455 (A0A437MAF8), EOD43_00820 (A0A437MBG5)
